volatile benzenoid biosynthesis I (ester formation)

Organism: Zea mays
Source: CornCyc table of 20230103 (computationally predicted pathway/genome database)

Identifier: PWY-4203
Pathway class: Volatile Benzenoid Biosynthesis
Evidence in the reference record: author statement, experimental
References: PMID 15326281, 12732318, 9489012, 14617060, 12226525

Summary (from the reference record of this pathway):
General information: A broad variety of volatile ester compounds have been found to constitute components of complex cocktails in numerous plants emitted to serve in both reproductive and vegetative processes. More than 1.000 low-molecular-weight organic compounds have been identified to date [PMID 15326281], most of them components of floral scents. The flower volatiles function as pollinator attractants but may also be involved in defense mechanism, such as airborne signals to attract natural predators of herbivores [PMID 12732318], to directly repel herbivores or to activate defense-related genes in neighboring plants or healthy tissue in infected plants. Methylbenzoate, methylsalicylate, benzylbenzoate and benzylacetate are found and investigated in floral scents of Clarkia breweri and Arabidopsis thaliana. Together with cinnamoic esters, terpenoids, fatty acid derivatives, C5-branched compounds, and various nitrogen and sulfur containing compounds [PMID 15326281] benzenoid esters form the core of physiologically active volatiles in plants. Certain volatiles such as methylsalicylate and methyl jasmonate (jasmonic acid biosynthesis) are also thought to be involved in cell-to-cell signaling. Special information: The acetyl CoA:acetyl alcohol acetyltransferase (BEAT) catalyzes the formation of benzylacetate in Clarkia breweri which represents 20 to 40% of the total scent output of this plant. Two other major volatiles benzylbenzoate and methylsalicylate account for 5% each of the scent [PMID 9489012]. In Arabidopsis thaliana the emission of methylsalicylate and methylbenzoate has been observed as a response to biotic and abiotic stress. The enzyme(s) catalyzing those reactions SAMT (salicylic acid methyltransferase) and BAMT (benzoic acid methyltransferase) - together with the THeobromine synthase termed as SABATH family - represent a structural related group with no significant sequence similarity to other methyltransferases. The Arabidopsis thaliana gene AtBSMT1 and its ortholog in Arabidopsis lyrata (AlBSMT1) can use both substrates (salicylic acid, benzoic acid) but express different substrate affinities [PMID 14617060]. Benzoyl-coenzyme A (CoA):benzyl alcohol benzoyl transferase (BEBT) identified from Clarkia breweri catalyzes the formation of benzylbenzoate (a major volatile) with a broader substrate specificity towards other alcohols and acetyl CoAs. Interestingly, the most similar protein to BEBT found in Arabidopsis does not accept benzoyl CoA but catalyzes the formation of cis-3-hexen-1-yl acetate, another green-leaf volatile using acetyl CoA as substrate [PMID 12226525].

Reactions in order:
1. benzyl alcohol + acetyl-CoA => benzyl acetate + coenzyme A (EC 2.3.1.224; RXN-6762)
   enzyme: acetyl-CoA-benzylalcohol acetyltransferase, encoded by Zm00001eb430610, Zm00001eb404800, Zm00001eb404790, Zm00001eb376860, Zm00001eb270810, Zm00001eb071250, Zm00001eb026080
2. benzyl alcohol + benzoyl-CoA => benzyl benzoate + coenzyme A (EC 2.3.1.196; RXN-6724)
   enzyme: benzoyl-CoA:benzyl alcohol benzoyltransferase, encoded by Zm00001eb025740, Zm00001eb026070, Zm00001eb026110, Zm00001eb088220, Zm00001eb112980, Zm00001eb167070, Zm00001eb176400, Zm00001eb227640, Zm00001eb379330, Zm00001eb387170, Zm00001eb387190
3. S-adenosyl-L-methionine + salicylate => methylsalicylate + S-adenosyl-L-homocysteine (EC 2.1.1.274; RXN-6723)
   enzyme: salicylate 1-O-methyltransferase, encoded by Zm00001eb123070, Zm00001eb155650, Zm00001eb270580
4. S-adenosyl-L-methionine + benzoate => methyl benzoate + S-adenosyl-L-homocysteine (EC 2.1.1.273; RXN-6722)
   enzyme: S-adenosyl-L-methionine:benzoic acid carboxymethyltransferase, encoded by Zm00001eb231910, Zm00001eb231920, Zm00001eb231950, Zm00001eb231980, Zm00001eb270580

Genes (25): Zm00001eb430610, Zm00001eb404800, Zm00001eb404790, Zm00001eb376860, Zm00001eb270810, Zm00001eb071250, Zm00001eb026080, Zm00001eb025740, Zm00001eb026070, Zm00001eb026110, Zm00001eb088220, Zm00001eb112980, Zm00001eb167070, Zm00001eb176400, Zm00001eb227640, Zm00001eb379330, Zm00001eb387170, Zm00001eb387190, Zm00001eb123070, Zm00001eb155650, Zm00001eb270580, Zm00001eb231910, Zm00001eb231920, Zm00001eb231950, Zm00001eb231980
